ADAMTSL4-AS1
Organism: Homo sapiens
Evidence: text mining, prediction, high-throughput screens or automatic expansion of pathway diagrams; not curated as such by hand
Identifier: Q5T5F5
Protein name: Uncharacterized protein ADAMTSL4-AS1

Text-mined or predicted regulation:
- Transcription factors without a cited paper, each regulates transcription of ADAMTSL4-AS1: CEBPA, CTCF, ESR1, FOXA1, HNF4A, STAT1, TFAP2C [PAZAR, DoRothEA confidence D]